A KEGG organism pathway
Organism: Bradyrhizobium xenonodulans (Prokaryotes > Bacteria > Alphaproteobacteria > Bradyrhizobium)
Projected from a reference pathway through KEGG orthologs, so not all of it need apply to this organism.
Only part of this genome's gene assignments is listed here.

Reactions
- Urea => CO2. Urea + H2O <=> CO2 + 2 Ammonia (R00131, EC 3.5.1.5). Catalysed by urease subunit alpha: ureC (I3J27_35675).
- Urea-1-carboxylate => CO2. Urea-1-carboxylate + H2O <=> 2 CO2 + 2 Ammonia (R00005, EC 3.5.1.54). Catalysed by allophanate hydrolase: atzF (I3J27_37750).
- Urea => HCO3-. Urea + 2 H2O <=> HCO3- + 2 Ammonia (R13420, EC 3.5.1.5). Catalysed by urease subunit alpha: ureC.

This pathway is Atrazine degradation - Bradyrhizobium xenonodulans.
KEGG pathway bxn00791
Class: Metabolism > Xenobiotics biodegradation and metabolism
